Protoheme biosynthesis in Defluviicoccus vanus

Class: Porphyrin-containing compound metabolism. Proteins placed by automatic annotation (unreviewed entries).

Sub-pathway: protoheme from protoporphyrin-IX
Step 1 of 1: protoporphyrin ferrochelatase (EC 4.98.1.1); coproporphyrin ferrochelatase (EC 4.99.1.9). Genes: hemH (HQ394_10480, A0A7H1N6C3)
  heme b + 2 H(+) = protoporphyrin IX + Fe(2+) [RHEA:22584]
  Fe-coproporphyrin III + 2 H(+) = coproporphyrin III + Fe(2+) [RHEA:49572]
